# RNA biosynthesis > RNA polymerase II-dependent transcription > transcription co-activation > MEDIATOR complex > head module > component MED11

Organism: Oryza sativa ssp. indica
Source: MapMan bin assignment (PLAZA 5.0)

Genes assigned to this bin (2):
- OsR498G0203126600.01
- OsR498G0204695900.01

Identifier: 15.3.4.4.1.3
Parent bin: RNA biosynthesis > RNA polymerase II-dependent transcription > transcription co-activation > MEDIATOR complex > head module
